Purine biosynthesis in Moorella thermoacetica DSM 2955

Genome GCF_001267435.1 (Clostridia); 15 of 20 orthologous groups present.

- PurF, Glutamine phosphoribosylpyrophosphate amidotransferase (COG0034; EC 2.4.2.14): MOTHA_RS10580 (WP_162490084.1, 478 aa)
- PurD, Phosphoribosylamine-glycine ligase (COG0151; EC 6.3.4.13): MOTHA_RS10560 (WP_011393539.1, 421 aa)
- PurN, Folate-dependent phosphoribosylglycinamide formyltransferase (COG0299; EC 2.1.2.2): MOTHA_RS10570 (WP_011393541.1, 205 aa)
- PurL1, Phosphoribosylformylglycinamidine (FGAM) synthase, synthetase domain (COG0046; EC 6.3.5.3): MOTHA_RS10585 (WP_011393544.1, 733 aa)
- PurL2, Phosphoribosylformylglycinamidine (FGAM) synthase, glutamine amidotransferase domain (COG0047; EC 6.3.5.3): MOTHA_RS10590 (WP_011393545.1, 236 aa)
- PurS, Phosphoribosylformylglycinamidine (FGAM) synthase, PurS subunit (COG1828; EC 6.3.5.3): MOTHA_RS10595 (WP_011393546.1, 101 aa)
- PurM, Phosphoribosylaminoimidazole (AIR) synthetase (COG0150; EC 6.3.3.1): MOTHA_RS10575 (WP_011393542.1, 350 aa)
- PurE, Phosphoribosylcarboxyaminoimidazole (NCAIR) mutase (COG0041; EC 5.4.99.18): MOTHA_RS10610 (WP_011393549.1, 174 aa)
- PurC, Phosphoribosylaminoimidazole-succinocarboxamide (SAICAR) synthase (COG0152; EC 6.3.2.6): MOTHA_RS10600 (WP_011393547.1, 244 aa)
- PurB, Adenylosuccinate lyase (COG0015; EC 4.3.2.2): MOTHA_RS10605 (WP_011393548.1, 431 aa)
- PurH, Phosphoribosylaminoimidazolecarboxamide formyltransferase (AICAR transformylase) (COG0138; EC 2.1.2.3): MOTHA_RS10565 (WP_011393540.1, 513 aa)
- PurA, Adenylosuccinate synthase (COG0104; EC 6.3.4.4): MOTHA_RS11955 (WP_011393792.1, 427 aa)
- GuaB, IMP dehydrogenase/GMP reductase (COG0516; EC 1.1.1.205): MOTHA_RS05675 (WP_053094751.1, 485 aa)
- GuaA1, GMP synthase, glutamine amidotransferase domain (COG0518; EC 6.3.5.2): MOTHA_RS10880 (WP_011393595.1, 516 aa)
- GuaA2, GMP synthase, PP-ATPase domain/subunit (COG0519; EC 6.3.5.2): MOTHA_RS10880 (WP_011393595.1, 516 aa)
Not found in this genome: PurT (COG0027), PurU (COG0788), PurK (COG0026), PurP (COG1759), PurO (COG3363)
